Paraburkholderia_fungorum_MAG_01__testmultiplegenomes_RAST_fbamodel_SEED_model (TheMEMOLab/SalmonMicrobialGenomeAtlas_SMGA): Inositol phosphate metabolism
Organism: Paraburkholderia fungorum
3 reactions and 3 genes.
The model file names no subsystems; reactions are grouped by the subsystem or pathway that their identifiers have in BiGG, VMH, KEGG or MetaCyc, so a group may be only a fragment of its pathway.

1. ATP:5-dehydro-2-deoxy-D-gluconate 6-phosphotransferase, EC 2.7.1.92
   ATP + 5-Dehydro-2-deoxy-D-gluconate → ADP + H+ + DKHP  (cytosol_0)
   Genes: Paraburkholderia_fungorum_MAG_01__testmultiplegenomes.RAST.CDS.384

2. 5 Deoxy glucuranate isomerase, EC 5.3.1.-
   5-Deoxy glucuronic acid ⇌ DKH  (cytosol_0)
   Genes: Paraburkholderia_fungorum_MAG_01__testmultiplegenomes.RAST.CDS.387

3. 2,4,6/3,5-Pentahydroxycyclohexanone hydro-lyase, EC 4.2.1.44
   2-Inosose → H2O + DKDI  (cytosol_0)
   Genes: Paraburkholderia_fungorum_MAG_01__testmultiplegenomes.RAST.CDS.386

Genes: Paraburkholderia_fungorum_MAG_01__testmultiplegenomes.RAST.CDS.384, Paraburkholderia_fungorum_MAG_01__testmultiplegenomes.RAST.CDS.387, Paraburkholderia_fungorum_MAG_01__testmultiplegenomes.RAST.CDS.386